# Monobactam biosynthesis - Pseudomonas wenzhouensis
KEGG pathway pwz00261
Organism: Pseudomonas wenzhouensis (Prokaryotes > Bacteria > other Gammaproteobacteria > Pseudomonas)
Derived from the reference map by orthology, which does not show that the pathway is active here.
Class: Metabolism > Biosynthesis of other secondary metabolites

Monobactams are beta-lactam antibiotics containing a monocyclic beta-lactam nucleus, which is structurally different from penicillin and cephalosporin core structures with another fused ring. This diagram shows biosynthesis of nocardicin A, a naturally occurring monobactam, via the pentapeptide formed by condensation of L-4-hydroxyphenylglycine (L-pHPG), L-arginine and L-serine. Other naturally occurring monobactams are also shown but the biosynthetic pathway is not yet fully characterized. Sulfazecin and other 3-aminomonobactamic acid derivatives are derived from serine or threonine, and tabtoxinine-beta-lactam is a phytotoxin. Aztreonam, a synthetic monobactam originally isolated as SQ 26,180 from Chromobacterium violaceum, is the first clinically used monobactam.

Reactions
L-Aspartate => 4-Phospho-L-aspartate. ATP + L-Aspartate <=> ADP + 4-Phospho-L-aspartate (R00480, EC 2.7.2.4). Catalysed by aspartate kinase: J7655_13610.
Sulfate => Adenylyl sulfate. ATP + Sulfate <=> Diphosphate + Adenylyl sulfate (R00529, EC 2.7.7.4). Catalysed by bifunctional enzyme CysN/CysC: cysN (J7655_04190); sulfate adenylyltransferase subunit 2: cysD (J7655_04185).
Pyruvate + L-Aspartate 4-semialdehyde => (2S,4S)-4-Hydroxy-2,3,4,5-tetrahydrodipicolinate. L-Aspartate 4-semialdehyde + Pyruvate <=> (2S,4S)-4-Hydroxy-2,3,4,5-tetrahydrodipicolinate + H2O (R10147, EC 4.3.3.7). Catalysed by 4-hydroxy-tetrahydrodipicolinate synthase: J7655_07935.
(2S,4S)-4-Hydroxy-2,3,4,5-tetrahydrodipicolinate => 2,3,4,5-Tetrahydrodipicolinate. 2,3,4,5-Tetrahydrodipicolinate + NAD+ + H2O <=> (2S,4S)-4-Hydroxy-2,3,4,5-tetrahydrodipicolinate + NADH + H+ (R04198, EC 1.17.1.8). Catalysed by 4-hydroxy-tetrahydrodipicolinate reductase: dapB (J7655_16665).
(2S,4S)-4-Hydroxy-2,3,4,5-tetrahydrodipicolinate => 2,3,4,5-Tetrahydrodipicolinate. 2,3,4,5-Tetrahydrodipicolinate + NADP+ + H2O <=> (2S,4S)-4-Hydroxy-2,3,4,5-tetrahydrodipicolinate + NADPH + H+ (R04199, EC 1.17.1.8). Catalysed by 4-hydroxy-tetrahydrodipicolinate reductase: dapB.
(S)-4-Hydroxymandelate => 4-Hydroxyphenylglyoxylate. (S)-4-Hydroxymandelate + Oxygen <=> 4-Hydroxyphenylglyoxylate + Hydrogen peroxide (R06633, EC 1.1.3.46). Catalysed by 4-hydroxymandelate oxidase: J7655_03835.

Other genes on the map
asd (J7655_12540): aspartate-semialdehyde dehydrogenase [K00133; EC 1.2.1.11]

Compounds on the reference map, across all species
S-Adenosyl-L-methionine; Pyruvate; L-Aspartate; Sulfate; L-Arginine; L-Serine; L-Tyrosine; L-Threonine; Adenylyl sulfate; L-Aspartate 4-semialdehyde; Isonocardicin A; 3-(4-Hydroxyphenyl)pyruvate; Nocardicin E; Nocardicin A; 4-Phospho-L-aspartate; (S)-4-Hydroxymandelate; 4-Hydroxyphenylglyoxylate; 2,3,4,5-Tetrahydrodipicolinate; N-Acetyl-L-2-amino-6-oxopimelate; L-4-Hydroxyphenylglycine; SQ 26180; Nocardicin C; Isonocardicin C; Nocardicin G; (2S,4S)-4-Hydroxy-2,3,4,5-tetrahydrodipicolinate; C20911; C20912; C20913; C20914; C20915; C20916; Tabtoxin; Tabtoxinine-beta-lactam; Isotabtoxin; Tabtoxinine-delta-lactam; N1-Acetyl-tabtoxinine-beta-lactam; Sulfazecin; MM 42842; 3alpha-Hydroxy-3-aminoacylmonobactamic acid

Related pathways
Alanine, aspartate and glutamate metabolism; Glycine, serine and threonine metabolism; Lysine biosynthesis; Phenylalanine, tyrosine and tryptophan biosynthesis
